# Ribosome - Clostridium baratii
KEGG pathway cbv03010
Organism: Clostridium baratii (Prokaryotes > Bacteria > Clostridia > Clostridium)
Genes are placed on KEGG's reference pathway by orthology. The organism may not use every step.
Class: Genetic Information Processing > Translation

Genes:
U729_1699: S1 RNA binding domain protein [K02945]
rpsB (U729_2802): ribosomal protein S2 [K02967]
rpsC (U729_1352): ribosomal protein S3 [K02982]
rpsD (U729_443): ribosomal protein S4 [K02986]
rpsD (U729_1374): ribosomal protein S4 [K02986]
rpsE (U729_1363): ribosomal protein S5 [K02988]
rpsF (U729_1074): ribosomal protein S6 [K02990]
rpsG (U729_1342): ribosomal protein S7 [K02992]
rpsH (U729_1360): 30S ribosomal protein S8 [K02994]
U729_1382: ribosomal S9/S16 family protein [K02996]
rpsJ (U729_1345): ribosomal protein S10 [K02946]
rpsK (U729_1373): 30S ribosomal protein S11 [K02948]
rpsL (U729_1341): ribosomal protein S12 [K02950]
rpsM (U729_1372): 30S ribosomal protein S13 [K02952]
rpsZ (U729_1359): 30S ribosomal protein S14 type Z [K02954]
rpsO (U729_2782): ribosomal protein S15 [K02956]
rpsP (U729_2814): ribosomal protein S16 [K02959]
rpsQ (U729_1355): 30S ribosomal protein S17 [K02961]
rpsR (U729_1072): ribosomal protein S18 [K02963]
rpsS (U729_1350): ribosomal protein S19 [K02965]
rpsT (U729_56): ribosomal protein S20 [K02968]
rpsU (U729_41): ribosomal protein S21 [K02970]
rplA (U729_1336): ribosomal protein L1 [K02863]
rplB (U729_1349): ribosomal protein L2 [K02886]
rplC (U729_1346): 50S ribosomal protein L3 [K02906]
rplD (U729_1347): 50S ribosomal protein L4 [K02926]
rplE (U729_1358): 50S ribosomal protein L5 [K02931]
rplF (U729_1361): ribosomal protein L6 [K02933]
rplL (U729_1338): ribosomal protein L7/L12 [K02935]
rplI (U729_1069): ribosomal protein L9 [K02939]
U729_1337: ribosomal L10 family protein [K02864]
rplK (U729_1335): ribosomal protein L11 [K02867]
rplM (U729_1381): ribosomal protein L13 [K02871]
rplN (U729_1356): ribosomal protein L14 [K02874]
rplO (U729_1365): ribosomal protein L15 [K02876]
rplP (U729_1353): ribosomal protein L16 [K02878]
rplQ (U729_1376): ribosomal protein L17 [K02879]
rplR (U729_1362): ribosomal protein L18 [K02881]
rplS (U729_2810): ribosomal protein L19 [K02884]
rplT (U729_2895): ribosomal protein L20 [K02887]
rplU (U729_1719): ribosomal protein L21 [K02888]
rplV (U729_1351): ribosomal protein L22 [K02890]
U729_1348: ribosomal L23 family protein [K02892]
rplX (U729_1357): ribosomal protein L24 [K02895]
U729_2382: ribosomal protein L25, Ctc-form [K02897]
U729_2883: ribosomal protein L25, Ctc-form [K02897]
rpmA (U729_1721): ribosomal protein L27 [K02899]
rpmB (U729_2835): ribosomal protein L28 [K02902]
rpmC (U729_1354): ribosomal protein L29 [K02904]
rpmD (U729_1364): ribosomal protein L30 [K02907]
rpmE (U729_1611): ribosomal protein L31 [K02909]
rpmF (U729_2823): ribosomal protein L32 [K02911]
rpmH (U729_1092): ribosomal protein L34 [K02914]
rpmI (U729_2896): ribosomal protein L35 [K02916]
rpmJ (U729_1371): ribosomal protein L36 [K02919]
U729_1101: 16S ribosomal RNA [K01977]
U729_1293: 16S ribosomal RNA [K01977]
U729_882: 16S ribosomal RNA [K01977]
U729_1557: 16S ribosomal RNA [K01977]
U729_870: 16S ribosomal RNA [K01977]
U729_902: 16S ribosomal RNA [K01977]
U729_834: 16S ribosomal RNA [K01977]
U729_893: 16S ribosomal RNA [K01977]
U729_993: 16S ribosomal RNA [K01977]
U729_989: 16S ribosomal RNA [K01977]
U729_1102: 23S ribosomal RNA [K01980]
U729_1560: 23S ribosomal RNA [K01980]
U729_833: 23S ribosomal RNA [K01980]
U729_1103: 5S ribosomal RNA [K01985]
U729_877: 5S ribosomal RNA [K01985]
U729_891: 5S ribosomal RNA [K01985]
U729_900: 5S ribosomal RNA [K01985]
U729_987: 5S ribosomal RNA [K01985]
U729_991: 5S ribosomal RNA [K01985]
U729_832: 5S ribosomal RNA [K01985]
U729_868: 5S ribosomal RNA [K01985]
U729_880: 5S ribosomal RNA [K01985]
U729_1296: 5S ribosomal RNA [K01985]
U729_840: 5S ribosomal RNA [K01985]
